A KEGG organism pathway
Organism: Fusarium pseudograminearum (Eukaryotes > Fungi > Ascomycetes > Sordariomycetes)
Genes are placed on KEGG's reference pathway by orthology. The organism may not use every step.

## Reactions
* L-Aspartate => 4-Phospho-L-aspartate. ATP + L-Aspartate <=> ADP + 4-Phospho-L-aspartate (R00480, EC 2.7.2.4). Catalysed by aspartate kinase: FPSE_09384.
* Sulfate => Adenylyl sulfate. ATP + Sulfate <=> Diphosphate + Adenylyl sulfate (R00529, EC 2.7.7.4). Catalysed by sulfate adenylyltransferase: FPSE_08240.
* Pyruvate + L-Aspartate 4-semialdehyde => (2S,4S)-4-Hydroxy-2,3,4,5-tetrahydrodipicolinate. L-Aspartate 4-semialdehyde + Pyruvate <=> (2S,4S)-4-Hydroxy-2,3,4,5-tetrahydrodipicolinate + H2O (R10147, EC 4.3.3.7). Catalysed by 4-hydroxy-tetrahydrodipicolinate synthase: FPSE_02065.

## Other genes on the map
* FPSE_05758: hypothetical protein [K00133; EC 1.2.1.11]

The pathway described above: Monobactam biosynthesis - Fusarium pseudograminearum
KEGG pathway fpu00261
Class: Metabolism > Biosynthesis of other secondary metabolites
